Pyridoxine 5'-phosphate biosynthesis in Alkalidesulfovibrio alkalitolerans DSM 16529

Class: Cofactor biosynthesis. Proteins placed by automatic annotation (unreviewed entries).

Sub-pathway: pyridoxine 5'-phosphate from D-erythrose 4-phosphate
Step 5 of 5: pyridoxine 5'-phosphate synthase (EC 2.6.99.2). Genes: pdxJ (dsat_1589, S7U928)
  3-amino-2-oxopropyl phosphate + 1-deoxy-D-xylulose 5-phosphate = pyridoxine 5'-phosphate + phosphate + 2 H2O + H(+) [RHEA:15265]
